One subsystem of AGORA2 Escherichia coli ERR2221128, a genome-scale metabolic model of Escherichia coli ERR2221128, version 2.01: 30 reactions and 22 genes.

1. 3-deoxy-D-manno-octulosonic-acid 8-phosphate synthease, reversible, EC 2.5.1.55
   D-Arabinose 5-phosphate + H2O + Phosphoenolpyruvate <-> 3-Deoxy-D-manno-octulosonate 8-phosphate + phosphate  (cytosol)
   Genes: ERR2221128.contigs.RAST.CDS.2294
   MetaNetX MNXR3176

2. 3-deoxy-manno-octulosonate-8-phosphatase, EC 3.1.3.45
   H2O + 3-Deoxy-D-manno-octulosonate 8-phosphate -> 3-Deoxy-D-manno-2-octulosonate + phosphate  (cytosol)
   Genes: ERR2221128.contigs.RAST.CDS.850
   MetaNetX MNXR3175

3. 3-deoxy-manno-octulosonate cytidylyltransferase, EC 2.7.7.38
   CTP + 3-Deoxy-D-manno-2-octulosonate -> CMP-3-deoxy-D-manno-octulosonate + Diphosphate  (cytosol)
   Genes: ERR2221128.contigs.RAST.CDS.3196 or ERR2221128.contigs.RAST.CDS.1381
   MetaNetX MNXR69298

4. 3-deoxy-D-manno-octulosonic acid transferase, EC 2.4.99.13
   CMP-3-deoxy-D-manno-octulosonate + KDO-lipid IV(A) <-> CMP + H+ + KDO(2)-lipid IV(A)  (cytosol)
   MetaNetX MNXR3620

5. Endotoxin Synthesis (lauroyl transferase), EC 2.3.1.-
   Dodecanoyl-ACP (n-C12:0ACP) + KDO(2)-lipid IV(A) -> acyl carrier protein + KDO(2)-lipid IV(A) with laurate  (cytosol)
   Genes: ERR2221128.contigs.RAST.CDS.2079 or ERR2221128.contigs.RAST.CDS.3945 or ERR2221128.contigs.RAST.CDS.2892
   MetaNetX MNXR37169

6. Endotoxin Synthesis (myristoyl transferase), EC 2.3.1.-
   KDO(2)-lipid IV(A) with laurate + Myristoyl-ACP (n-C14:0ACP) -> acyl carrier protein + KDO(2)-lipid (A)  (cytosol)
   MetaNetX MNXR26675

7. heptosyltransferase I (LPS core synthesis), EC 2.4.1.-
   ADP-L-glycero-D-manno-heptose + KDO(2)-lipid (A) -> ADP + H+ + heptosyl-kdo2-lipidA  (cytosol)
   Genes: ERR2221128.contigs.RAST.CDS.1542
   MetaNetX MNXR2941

8. heptosyltransferase II (LPS core synthesis), EC 2.4.1.-
   ADP-L-glycero-D-manno-heptose + heptosyl-kdo2-lipidA -> ADP + H+ + heptosyl-heptosyl-kdo2-lipidA  (cytosol)
   Genes: ERR2221128.contigs.RAST.CDS.1543
   MetaNetX MNXR2942

9. LPS heptose kinase I (LPS core synthesis), EC 2.7.1.166
   ATP + heptosyl-heptosyl-kdo2-lipidA -> ADP + H+ + phospho-heptosyl-heptosyl-kdo2-lipidA  (cytosol)
   Genes: ERR2221128.contigs.RAST.CDS.1535
   MetaNetX MNXR69227

10. heptosyltransferase III (LPS core synthesis), EC 2.4.1.-
   ADP-L-glycero-D-manno-heptose + phospho-heptosyl-heptosyl-kdo2-lipidA -> ADP + H+ + heptosyl-phospho-heptosyl-heptosyl-kdo2-lipidA  (cytosol)
   Genes: ERR2221128.contigs.RAST.CDS.1533
   MetaNetX MNXR83108

11. LPS heptose kinase II (LPS core synthesis), EC 2.7.1.167
   ATP + heptosyl-phospho-heptosyl-heptosyl-kdo2-lipidA -> ADP + H+ + phospho-heptosyl-phospho-heptosyl-heptosyl-kdo2-lipidA  (cytosol)
   Genes: ERR2221128.contigs.RAST.CDS.1538
   MetaNetX MNXR69228

12. 3-deoxy-D-manno-octulosonic acid transferase III (LPS core biosynthesis), EC 2.4.99.12
   CMP-3-deoxy-D-manno-octulosonate + phospho-heptosyl-phospho-heptosyl-heptosyl-kdo2-lipidA -> CMP + H+ + kdo-phospho-heptosyl-phospho-heptosyl-heptosyl-kdo2-lipidA  (cytosol)
   MetaNetX MNXR69478

13. rhamnosyltransferase I (LPS core biosynthesis), EC 2.4.1.-
   dTDP-L-rhamnose + kdo-phospho-heptosyl-phospho-heptosyl-heptosyl-kdo2-lipidA -> dTDP + H+ + inner core oligosaccharide lipid A (E coli)  (cytosol)
   MetaNetX MNXR94267

14. glucosyltransferase I (LPS core synthesis), EC 2.4.1.-
   inner core oligosaccharide lipid A (E coli) + UDPglucose -> glucosyl-inner core oligosaccharide lipid A + H+ + UDP  (cytosol)
   Genes: ERR2221128.contigs.RAST.CDS.1534
   MetaNetX MNXR94192

15. galactosyltransferase I (LPS core synthesis), EC 2.4.1.-
   glucosyl-inner core oligosaccharide lipid A + UDPglucose -> galactosyl-glucosyl-inner core oligosaccharide lipid A + H+ + UDP  (cytosol)
   MetaNetX MNXR69104

16. glucosyltransferase II (LPS core synthesis), EC 2.4.1.-
   galactosyl-glucosyl-inner core oligosaccharide lipid A + UDPglucose -> glucosyl-galactosyl-glucosyl-inner core oligosaccharide lipid A + H+ + UDP  (cytosol)
   MetaNetX MNXR69158

17. glucosyltransferase III (LPS core synthesis), EC 2.4.1.-
   glucosyl-galactosyl-glucosyl-inner core oligosaccharide lipid A + UDPglucose -> glucosyl-glucosyl-galactosyl-glucosyl-inner core oligosaccharide lipid A + H+ + UDP  (cytosol)
   Genes: ERR2221128.contigs.RAST.CDS.1539
   MetaNetX MNXR69159

18. heptosyltransferase IV (LPS core synthesis), EC 2.4.1.56
   ADP-L-glycero-D-manno-heptose + glucosyl-glucosyl-galactosyl-glucosyl-inner core oligosaccharide lipid A -> ADP + core oligosaccharide lipid A + H+  (cytosol)
   MetaNetX MNXR83109

19. 3-deoxy-D-manno-octulosonic acid transferase, EC 2.4.99.12
   CMP-3-deoxy-D-manno-octulosonate + 2,3,23-Tetrakis(beta-hydroxymyristoyl)-D-glucosaminyl-1,6-beta-D-glucosamine 1,4-bisphosphate -> CMP + H+ + KDO-lipid IV(A)  (cytosol)
   MetaNetX MNXR3619

20. sedoheptulose 7-phosphate isomerase (reversible), EC 5.3.1.-
   Sedoheptulose 7-phosphate <-> D-Glycero-D-manno-heptose 7-phosphate  (cytosol)
   MetaNetX MNXR19002

21. D-glycero-D-manno-heptose 7-phosphate kinase, EC 2.7.1.167, 2.7.7.70
   ATP + D-Glycero-D-manno-heptose 7-phosphate -> ADP + D-Glycero-D-manno-heptose 1,7-bisphosphate + H+  (cytosol)
   MetaNetX MNXR58824

22. D-glycero-D-manno-heptose 1,7-bisphosphate phosphatase, EC 3.1.3.82, 3.1.3.83
   D-Glycero-D-manno-heptose 1,7-bisphosphate + H2O -> D-Glycero-D-manno-heptose 1-phosphate + phosphate  (cytosol)
   Genes: ERR2221128.contigs.RAST.CDS.4989
   MetaNetX MNXR2786

23. D-glycero-D-manno-hepose 1-phosphate adenyltransferase, EC 2.7.1.167, 2.7.7.70
   ATP + D-Glycero-D-manno-heptose 1-phosphate + H+ -> ADP-D-glycero-D-manno-heptose + Diphosphate  (cytosol)
   MetaNetX MNXR74523

24. ADP-D-glycero-D-manno-heptose epimerase, EC 5.1.3.20
   ADP-D-glycero-D-manno-heptose -> ADP-L-glycero-D-manno-heptose  (cytosol)
   Genes: ERR2221128.contigs.RAST.CDS.1544
   MetaNetX MNXR74422

25. dTDP-4-dehydrorhamnose reductase, reversible, EC 1.1.1.133
   dTDP-4-dehydro-6-deoxy-L-mannose(2-) + H+ + NADPH <-> dTDP-L-rhamnose + NADP+  (cytosol)
   Genes: ERR2221128.contigs.RAST.CDS.2570
   MetaNetX MNXR69950

26. UDP-3-O-acetylglucosamine deacetylase, EC 3.5.1.108
   H2O + UDP-3-O-(3-hydroxytetradecanoyl)-N-acetylglucosamine -> Acetate + UDP-3-O-(3-hydroxytetradecanoyl)-D-glucosamine  (cytosol)
   Genes: ERR2221128.contigs.RAST.CDS.4881
   MetaNetX MNXR56025

27. UDP-3-O-(3-hydroxymyristoyl)glucosamine acyltransferase, EC 2.3.1.191
   (R)-3-Hydroxytetradecanoyl-[acyl-carrier protein] + UDP-3-O-(3-hydroxytetradecanoyl)-D-glucosamine -> acyl carrier protein + H+ + UDP-2,3-bis(3-hydroxytetradecanoyl)glucosamine  (cytosol)
   Genes: ERR2221128.contigs.RAST.CDS.4967
   MetaNetX MNXR38093

28. Lipid A disaccaride synthase, EC 2.4.1.182
   2,3-Bis(3-hydroxytetradecanoyl)-beta-D-glucosaminyl 1-phosphate + UDP-2,3-bis(3-hydroxytetradecanoyl)glucosamine -> H+ + Lipid A Disaccharide + UDP  (cytosol)
   Genes: ERR2221128.contigs.RAST.CDS.4970
   MetaNetX MNXR55674

29. Tetraacyldisaccharide 4kinase, EC 2.7.1.130
   ATP + Lipid A Disaccharide -> ADP + H+ + 2,3,23-Tetrakis(beta-hydroxymyristoyl)-D-glucosaminyl-1,6-beta-D-glucosamine 1,4-bisphosphate  (cytosol)
   Genes: ERR2221128.contigs.RAST.CDS.3199
   MetaNetX MNXR5010

30. UDP-sugar hydrolase, EC 3.6.1.45
   H2O + UDP-2,3-bis(3-hydroxytetradecanoyl)glucosamine -> 2 H+ + 2,3-Bis(3-hydroxytetradecanoyl)-beta-D-glucosaminyl 1-phosphate + UMP  (cytosol)
   Genes: ERR2221128.contigs.RAST.CDS.3591
   MetaNetX MNXR5314

Genes: ERR2221128.contigs.RAST.CDS.1544, ERR2221128.contigs.RAST.CDS.2079, ERR2221128.contigs.RAST.CDS.3945, ERR2221128.contigs.RAST.CDS.2892, ERR2221128.contigs.RAST.CDS.1534, ERR2221128.contigs.RAST.CDS.1539, ERR2221128.contigs.RAST.CDS.4989, ERR2221128.contigs.RAST.CDS.1535, ERR2221128.contigs.RAST.CDS.1538, ERR2221128.contigs.RAST.CDS.1542, ERR2221128.contigs.RAST.CDS.1543, ERR2221128.contigs.RAST.CDS.1533, ERR2221128.contigs.RAST.CDS.3196, ERR2221128.contigs.RAST.CDS.1381, ERR2221128.contigs.RAST.CDS.850, ERR2221128.contigs.RAST.CDS.2294, ERR2221128.contigs.RAST.CDS.4970, ERR2221128.contigs.RAST.CDS.2570, ERR2221128.contigs.RAST.CDS.3199, ERR2221128.contigs.RAST.CDS.4967, ERR2221128.contigs.RAST.CDS.4881, ERR2221128.contigs.RAST.CDS.3591

Subsystem: Lipopolysaccharide biosynthesis